Starch and sucrose metabolism - Cloacibacillus porcorum
KEGG pathway cpor00500
Organism: Cloacibacillus porcorum (Prokaryotes > Bacteria > Synergistota > Cloacibacillus)
Derived from the reference map by orthology, which does not show that the pathway is active here.
Class: Metabolism > Carbohydrate metabolism

## Glycogen biosynthesis, glucose-1P => glycogen/starch (module M00854, complete in this genome)
Step 1: D-Glucose 1-phosphate => UDP-glucose. UTP + D-Glucose 1-phosphate <=> Diphosphate + UDP-glucose (R00289, EC 2.7.7.9). Catalysed by UTP--glucose-1-phosphate uridylyltransferase: BED41_06620.
Step 2: UDP-glucose => Amylose. Reaction R00292. No gene is listed for this step.
Step 3: From the substrate of step 1: D-Glucose 1-phosphate => ADP-glucose. ATP + D-Glucose 1-phosphate <=> Diphosphate + ADP-glucose (R00948, EC 2.7.7.27). Catalysed by glucose-1-phosphate adenylyltransferase: BED41_04535.
Step 4: ADP-glucose => Amylose. ADP-glucose + Amylose <=> ADP + Amylose (R02421, EC 2.4.1.21). Catalysed by starch synthase: BED41_04540.
Step 5: Amylose <=> Starch (R02110, EC 2.4.1.18). Catalysed by 1,4-alpha-glucan branching enzyme: BED41_04225.

## Glycogen degradation, glycogen => glucose-6P (module M00855, partly present)
Step 1: Starch => D-Glucose 1-phosphate. Starch + Orthophosphate <=> Amylose + D-Glucose 1-phosphate (R02111, EC 2.4.1.1). Catalysed by glycogen phosphorylase: BED41_04545; 4-alpha-glucanotransferase: BED41_04230.
Step 2: D-Glucose 1-phosphate <=> D-Glucose 6-phosphate (R08639, EC 5.4.2.2). Catalysed by phosphoglucomutase: BED41_11325; phosphomannomutase / phosphoglucomutase: BED41_14090.

## Further reactions
- D-Glucose => D-Glucose 6-phosphate. ATP + D-Glucose <=> ADP + D-Glucose 6-phosphate (R00299, EC 2.7.1.2). Catalysed by glucokinase: BED41_11630.
- D-Glucose 6-phosphate <=> D-Fructose 6-phosphate (R00771, EC 5.3.1.9). Catalysed by glucose-6-phosphate isomerase: BED41_08805.
- Maltose => D-Glucose + Amylose. Amylose + n D-Glucose <=> n Maltose (R05196, EC 2.4.1.25). Catalysed by 4-alpha-glucanotransferase: BED41_04230.

## Compounds on the reference map, across all species
UDP-glucose; D-Glucose; D-Fructose 6-phosphate; Sucrose; D-Glucose 6-phosphate; D-Fructose; D-Glucose 1-phosphate; Cellobiose; Maltose; Isomaltose; Starch; Dextran; GDP-glucose; ADP-glucose; CDP-glucose; beta-D-Glucose 1-phosphate; alpha,alpha'-Trehalose 6-phosphate; Amylose; Dextrin; Cellulose; beta-D-Glucoside; 1,3-beta-D-Glucan; Cyclomaltodextrin; alpha,alpha-Trehalose; alpha-D-Glucose 1,6-bisphosphate; Levanbiose; Cellodextrin; Maltodextrin; Sucrose 6'-phosphate; Maltose 6'-phosphate; (2,1-beta-D-Fructosyl)n; 6-Phospho-beta-D-glucosyl-(1,4)-D-glucose; 3-Ketosucrose; Levan; 1-alpha-D-[(1->4)-alpha-D-Glucosyl](n-1)-alpha-D-glucopyranoside; Sucrose 6-phosphate; alpha-Maltose 1-phosphate

## Modules complete in this genome
- Glycogen biosynthesis, glucose-1P => glycogen/starch (M00854)

## Related pathways
- Glycolysis / Gluconeogenesis; Amino sugar and nucleotide sugar metabolism
